Biofilm formation - Vibrio cholerae - Vibrio neptunius
KEGG pathway vnp05111
Organism: Vibrio neptunius (Prokaryotes > Bacteria > other Gammaproteobacteria > Vibrio)
Derived from the reference map by orthology, which does not show that the pathway is active here.
Only part of this genome's gene assignments is listed here.
Class: Cellular Processes > Cellular community - prokaryotes

## Interactions and regulation (reference wiring, genes placed by orthology)
KW548_14435 [flrA] induces expression of KW548_14430 [flrB], KW548_06800 [flrC]/KW548_14425 [flrC] and KW548_06650 [fliA]/KW548_14165 [fliA].
KW548_14430 [flrB] activates KW548_06800 [flrC]/KW548_14425 [flrC] by phosphorylation.
KW548_03805 [rpoN] inhibits rpoS.
luxS is linked to KW548_23950 [luxQ] via AI-2.
crr/ptsG activates KW548_02690 [cyaA].
KW548_02690 [cyaA] is linked to crp via 3',5'-Cyclic AMP.
crp indirectly activates cqsA.
crp indirectly inhibits fis.

## Genes
cysE (KW548_00865): serine O-acetyltransferase [K00640; EC 2.3.1.30]
KW548_18890: serine acetyltransferase [K00640; EC 2.3.1.30]
wecB (KW548_18915): UDP-N-acetylglucosamine 2-epimerase (non-hydrolyzing) [K01791; EC 5.1.3.14]
KW548_11535: AMP-binding protein [K01912; EC 6.2.1.30]
KW548_06650: FliA/WhiG family RNA polymerase sigma factor [K02405]
KW548_14165: RNA polymerase sigma factor FliA [K02405]
gspC (KW548_01605): general secretion pathway protein C [K02452]
gspD (KW548_01600): general secretion pathway protein D [K02453]
gspE (KW548_01595): type II secretion system ATPase GspE [K02454; EC 7.4.2.8]
gspF (KW548_01590): general secretion pathway protein F [K02455]
gspG (KW548_01585): general secretion pathway protein G [K02456]
gspH (KW548_01580): general secretion pathway protein H [K02457]
gspI (KW548_01575): general secretion pathway protein I [K02458]
gspJ (KW548_01570): general secretion pathway protein J [K02459]
gspK (KW548_01565): general secretion pathway protein K [K02460]
gspL (KW548_01560): general secretion pathway protein L [K02461]
vpsB (KW548_18910): UDP-N-acetyl-D-mannosamine dehydrogenase VpsB [K02472; EC 1.1.1.336]
crr (KW548_05750): PTS glucose transporter subunit IIA [K02777; EC 2.7.1.-]
ptsG (KW548_13645): PTS glucose transporter subunit IIBC [K02779; EC 2.7.1.199]
rpoS (KW548_04290): RNA polymerase nonessential primary-like sigma factor [K03087]
KW548_03805: RNA polymerase factor sigma-54 [K03092]
fis (KW548_00800): Fis family transcriptional regulator, factor for inversion stimulation protein [K03557]
csrA (KW548_16295): carbon storage regulator [K03563]
vpsL (KW548_18425): exopolysaccharide biosynthesis glycosyltransferase VpsL [K03606; EC 2.7.8.31]
hfq (KW548_00535): host factor-I protein [K03666]
KW548_02690: class I adenylate cyclase [K05851; EC 4.6.1.1]
luxS (KW548_16210): S-ribosylhomocysteine lyase [K07173; EC 4.4.1.21]
KW548_02760: HDOD domain-containing protein [K07181; EC 3.1.4.52]
uvrY (KW548_08635): two-component system, NarL family, invasion response regulator UvrY [K07689]
KW548_13075: M4 family metallopeptidase [K08604; EC 3.4.24.25]
KW548_18330: M4 family metallopeptidase [K08604; EC 3.4.24.25]
KW548_21875: M4 family metallopeptidase [K08604; EC 3.4.24.25]
KW548_23950: response regulator [K10909; EC 2.7.13.3, 3.1.3.-]
crp (KW548_03390): CRP/FNR family transcriptional regulator, cyclic AMP receptor protein [K10914]
cqsA (KW548_16605): CAI-1 autoinducer synthase [K10915; EC 2.3.-.-]
KW548_14035: LysR family transcriptional regulator [K10918]
KW548_00215: prepilin-type N-terminal cleavage/methylation domain-containing protein [K10925]
KW548_14435: sigma-54 dependent transcriptional regulator [K10941]
KW548_14430: PAS domain-containing protein [K10942; EC 2.7.13.3]
KW548_06800: sigma-54 dependent transcriptional regulator [K10943]
KW548_14425: sigma-54 dependent transcriptional regulator [K10943]
vpsO (KW548_18440): exopolysaccharide regulatory tyrosine autokinase VpsO [K16554; EC 2.7.10.3]
KW548_18445: VpsP family polysaccharide biosynthesis protein [K20949]
KW548_21625: GGDEF domain-containing protein [K20956; EC 2.7.7.65]
KW548_13315: transporter substrate-binding domain-containing protein [K20957; EC 2.7.7.65]
KW548_24600: diguanylate cyclase [K20958; EC 2.7.7.65]
KW548_24015: EAL domain-containing protein [K20962; EC 3.1.4.52]
KW548_04725: EAL domain-containing protein [K20965; EC 3.1.4.52]
vpsN (KW548_18435): polysaccharide biosynthesis/export protein VpsN [K20988]
